Pimeloyl-CoA biosynthesis in Anaerospora hongkongensis

Class: Metabolic intermediate metabolism. Proteins placed by automatic annotation (unreviewed entries).

Sub-pathway: pimeloyl-CoA from pimelate
Step 1 of 1: 6-carboxyhexanoate--CoA ligase (EC 6.2.1.14). Genes: EV210_109128 (A0A4R1PVG5)
  heptanedioate + ATP + CoA = 6-carboxyhexanoyl-CoA + AMP + diphosphate [RHEA:14781]
